L-glutamate biosynthesis II

Organism: Phaseolus vulgaris
Source: CommonbeanCyc enzyme list, placed on PMN pathways by enzyme name (computationally predicted pathway/genome database)

Steps:
1. NAD(P)H + 2-oxoglutarate + ammonium + H+ <=> NAD(P)+ + H2O + L-glutamate (EC 1.4.1.3; GLUTAMATE-DEHYDROGENASE-NADP+-RXN)
   enzyme: glutamate dehydrogenase, encoded by Phvul.010G141900, Phvul.010G142000, Phvul.003G225100

Genes (3): Phvul.010G141900, Phvul.010G142000, Phvul.003G225100

Identifier: GLUTAMATE-SYN2-PWY
Pathway class: L-glutamate Biosynthesis
Evidence in the reference record: computational

Summary (from the reference record of this pathway):
Summary from MetaCyc: Glutamate is biosynthesized in the mitochondrion from the tricarboxylic acid (TCA) cycle intermediate α-ketoglutarate. As shown in this pathway, glutamate dehydrogenase NAD(P)+ produces glutamate by reductive amination of α-ketoglutarate with ammonia. Glutamate is a precursor of proline, ornithine, arginine and glutamine. Other reactions of glutamate biosynthesis are also found. In bacteria, glutamate dehydrogenase and glutamate synthase are both involved in ammonia assimilation. Glutamate synthase (NADPH) (see pathway glutamate biosynthesis I) is widespread in bacteria and is utilized at low concentrations of ammonia. Glutamate dehydrogenase (NADP+) (see pathway glutamate biosynthesis III) does not appear to operate when ammonia is scarce. In fungi and plants, glutamate synthase (NADH) is also involved in ammonia assimilation (see pathway glutamate biosynthesis IV). Plants and cyanobacteria [PMID 10898944] can use a ferredoxin-dependent glutamate synthase (see pathway glutamate biosynthesis V).
